5-phospho-alpha-D-ribose 1-diphosphate biosynthesis in Commensalibacter melissae

Class: Metabolic intermediate biosynthesis. Proteins placed by automatic annotation (unreviewed entries).

Sub-pathway: 5-phospho-alpha-D-ribose 1-diphosphate from D-ribose 5-phosphate (route I)
Step 1 of 1: ribose-phosphate diphosphokinase (EC 2.7.6.1). Genes: prs (DK869_08425, A0A318MVE7)
  D-ribose 5-phosphate + ATP = 5-phospho-alpha-D-ribose 1-diphosphate + AMP + H(+) [RHEA:15609]
